Organism: Parahaliea aestuarii. Proteins placed by automatic annotation (unreviewed entries).

Sub-pathway: L-leucine from 3-methyl-2-oxobutanoate
Step 1 of 4: 2-isopropylmalate synthase (EC 2.3.3.13). Genes: leuA (FVW59_07685, A0A5C8ZUY2)
  3-methyl-2-oxobutanoate + acetyl-CoA + H2O = (2S)-2-isopropylmalate + CoA + H(+) [RHEA:21524]
Step 2 of 4: 3-isopropylmalate dehydratase (EC 4.2.1.33). Genes: leuD (FVW59_12560, A0A5C8ZRN5), leuC (FVW59_12555, A0A5C8ZTB4)
  (2R,3S)-3-isopropylmalate = (2S)-2-isopropylmalate [RHEA:32287]
Step 3 of 4: 3-isopropylmalate dehydrogenase (EC 1.1.1.85). Genes: leuB (FVW59_12565, A0A5C8ZRB3)
  (2R,3S)-3-isopropylmalate + NAD(+) = 4-methyl-2-oxopentanoate + CO2 + NADH [RHEA:32271]
Step 4 of 4: branched-chain-amino-acid transaminase (EC 2.6.1.42). Genes: FVW59_17855 (A0A5C8ZPU8)
  L-leucine + 2-oxoglutarate = 4-methyl-2-oxopentanoate + L-glutamate [RHEA:18321]
  L-isoleucine + 2-oxoglutarate = (S)-3-methyl-2-oxopentanoate + L-glutamate [RHEA:24801]
  L-valine + 2-oxoglutarate = 3-methyl-2-oxobutanoate + L-glutamate [RHEA:24813]
Step 4 of 4: branched-chain-amino-acid transaminase (EC 2.6.1.42). Genes: ilvE (FVW59_07560, A0A5C8ZWY5)
  L-isoleucine + 2-oxoglutarate = (S)-3-methyl-2-oxopentanoate + L-glutamate [RHEA:24801]
  L-valine + 2-oxoglutarate = 3-methyl-2-oxobutanoate + L-glutamate [RHEA:24813]
  L-leucine + 2-oxoglutarate = 4-methyl-2-oxopentanoate + L-glutamate [RHEA:18321]

Pathway: L-leucine biosynthesis (amino-acid biosynthesis) in Parahaliea aestuarii.
